Pathway: Flagellar assembly - Caulobacter vibrioides NA1000
KEGG pathway ccs02040
Organism: Caulobacter vibrioides NA1000 (Prokaryotes > Bacteria > Alphaproteobacteria > Caulobacter)
Derived from the reference map by orthology, which does not show that the pathway is active here.
Class: Cellular Processes > Cell motility

## Genes
fliE (CCNA_01006): flagellar hook-basal body complex protein FliE [K02408]
fliF (CCNA_00950): flagellar M-ring protein FliF [K02409]
fliG (CCNA_00951): flagellar motor switch protein FliG [K02410]
flbE (CCNA_00952): flagellar assembly protein FlbE/FliH [K02411]
fliI (CCNA_03135): flagellum-specific ATP synthase fliL [K02412; EC 7.4.2.8]
fliJ (CCNA_03136): flagellar export protein FliJ [K02413]
CCNA_00945: chemotaxis protein MotD [K02414]
fliL (CCNA_02141): flagellar fliL protein [K02415]
fliM (CCNA_02140): flagellar motor switch protein fliM [K02416]
fliN (CCNA_00953): flagellar motor switch protein FliN [K02417]
CCNA_02257: fliN family protein [K02417]
fliO (CCNA_01003): flagellar biosynthesis protein FliO [K02418]
fliP (CCNA_01002): flagellar biosyntheis protein FliP [K02419]
fliQ (CCNA_01129): flagellar biosynthesis protein FliQ [K02420]
fliR (CCNA_01130): flagellar biosynthesis protein FliR [K02421]
flhA (CCNA_00956): flagellar biosynthesis protein FlhA [K02400]
flhB (CCNA_01131): flagellar biosynthesis protein FlhB [K02401]
flgA (CCNA_02144): flagella basal body P ring formation protein flgA [K02386]
flgB (CCNA_01004): flagellar basal-body rod protein FlgB [K02387]
flgC (CCNA_01005): flagellar basal-body rod protein flgC [K02388]
flgD (CCNA_00946): Basal-body rod modification protein FlgD [K02389]
flgE (CCNA_00947): flagellar hook protein FlgE [K02390]
flgF (CCNA_02142): flagellar basal-body rod protein flgF [K02391]
flgG (CCNA_02143): flagellar basal-body rod protein flgG [K02392]
flgH (CCNA_02145): flagellar L-ring protein flgH [K02393]
flgI (CCNA_02665): flagellar P-ring protein FlgI [K02394]
CCNA_02666: chemotactic signal-response protein CheL [K02395]
flaN (CCNA_00943): flagellar hook-associated protein FlaN [K02396]
flgL (CCNA_00942): flagellar hook-associated protein FlgL [K02397]
fljM (CCNA_00834): flagellin FljM [K02406]
fljN (CCNA_00835): flagellin FljN [K02406]
fljO (CCNA_00836): flagellin FljO [K02406]
fljL (CCNA_01527): flagellin fljL [K02406]
fljK (CCNA_01528): flagellin fljK [K02406]
fljJ (CCNA_01530): flagellin FljJ [K02406]
CCNA_03071: flagellar hook-associated protein FlgL [K02406]
motA (CCNA_00787): chemotaxis motA protein [K02556]
CCNA_01644: chemotaxis motB protein [K02557]
CCNA_01508: cystine-binding protein [K02424]
rpoD (CCNA_03142): RNA polymerase sigma factor rpoD [K03086]
CCNA_03713: RNA polymerase sigma-54 factor rpoN [K03092]
flbD (CCNA_00954): AAA-family response regulator flbD [K10943]
